Gluconeogenesis in Pseudorhizobium flavum

Class: Carbohydrate biosynthesis. Proteins placed by automatic annotation (unreviewed entries).

Member: pyruvate, water dikinase (EC 2.7.9.2). Genes: HNQ75_003732 (A0A7X0DG15)
  pyruvate + ATP + H2O = phosphoenolpyruvate + AMP + phosphate + 2 H(+) [RHEA:11364]
Member: glucose-6-phosphate isomerase (EC 5.3.1.9). Genes: pgi (HNQ75_001692, A0A7W9YWP3)
  alpha-D-glucose 6-phosphate = beta-D-fructose 6-phosphate [RHEA:11816]
Member: triose-phosphate isomerase (EC 5.3.1.1). Genes: tpiA (HNQ75_001500, A0A7W9YYS8)
  D-glyceraldehyde 3-phosphate = dihydroxyacetone phosphate [RHEA:18585]
Member: phosphoenolpyruvate carboxykinase (ATP) (EC 4.1.1.49). Genes: pckA (HNQ75_003447, A0A7X0DE64)
  oxaloacetate + ATP = phosphoenolpyruvate + ADP + CO2 [RHEA:18617]
Member: pyruvate carboxylase (EC 6.4.1.1). Genes: HNQ75_002213 (A0A7W9YXM2), HNQ75_003903 (A0A7W9Z0R5)
  hydrogencarbonate + pyruvate + ATP = oxaloacetate + ADP + phosphate + H(+) [RHEA:20844]
